Carbohydrate-active enzymes of one genome, by CAZy family (locus or protein name [GenBank protein]).
Glycoside Hydrolases (GH) in 50 proteins; GlycosylTransferases (GT) in 47 proteins; Carbohydrate Esterases (CE) in 5 proteins; Carbohydrate-Binding Modules (CBM) in 8 proteins

GH1
  FEL04_21300 [QFW52892.1]
  FEL04_22345 [QFW53075.1]
GH2
  FEL04_23265 (EbgA) [QFW53233.1]
  FEL04_05500 [QFW50101.1]
GH3
  FEL04_10695 (NagZ) [QFW51025.1]
  FEL04_18400 (BglX) [QFW52366.1]
GH4
  FEL04_02125 (MelA) [QFW49508.1]
  FEL04_26710 [QFW53871.1]
  FEL04_15330 [QFW51829.1]
GH8
  FEL04_25615 (BcsZ) [QFW53669.1]
GH13
  FEL04_25855 (MalS) [QFW53712.1]
  FEL04_16500 (AmyA) [QFW52043.1]
  FEL04_02755 (TreC) [QFW49622.1]
GH23
  FEL04_03455 (SltY) [QFW49743.1]
  FEL04_20485 (MltF) [QFW52755.1]
  FEL04_11725 (EmtA) [QFW51211.1]
  FEL04_22680 (MltC) [QFW54144.1]
GH23+CBM50+CBM50
  FEL04_04570 (MltD) [QFW49944.1]
GH24
  FEL04_18120 [QFW52315.1]
  FEL04_09180 [QFW50763.1]
  FEL04_16880 [QFW52105.1]
  FEL04_07740 [QFW50503.1]
  FEL04_14010 [QFW51602.1]
  FEL04_10930 [QFW51067.1]
  FEL04_14355 [QFW51658.1]
  FEL04_12290 [QFW51301.1]
GH25
  FEL04_17745 [QFW52249.1]
GH31
  FEL04_00705 (YihQ) [QFW49255.1]
  FEL04_26275 (YicI) [QFW53792.1]
GH32
  FEL04_19530 [QFW52577.1]
GH37
  FEL04_11780 (TreA) [QFW51222.1]
  FEL04_25555 (TreF) [QFW53657.1]
GH63
  FEL04_23285 [QFW53237.1]
GH65
  FEL04_12880 (YcjT) [QFW51398.1]
GH73
  FEL04_10570 (FlgJ) [QFW51000.1]
GH77
  FEL04_24840 (MalQ) [QFW53524.1]
GH102
  FEL04_21800 (MltA) [QFW52984.1]
GH103
  FEL04_21225 (MltB) [QFW52879.1]
GH104
  FEL04_11380 [QFW51147.1]
GH127
  FEL04_25885 [QFW53717.1]
GH186
  FEL04_10410 (MdoG) [QFW54018.1]
  FEL04_13195 [QFW51458.1]
GHnc
  FEL04_26495 (EtgA) [QFW53832.1]
  FEL04_25850 [QFW53711.1]
  FEL04_22025 [QFW53022.1]
  FEL04_10645 (YceG) [QFW51015.1]
GT1
  FEL04_10135 [QFW50926.1]
GT2
  FEL04_17430 [QFW52192.1]
  FEL04_17440 [QFW52194.1]
  FEL04_10415 (MdoH) [QFW50971.1]
  FEL04_17535 (WcaA) [QFW52212.1]
  FEL04_19015 (ArnC) [QFW52480.1]
  FEL04_25210 [QFW53595.1]
  FEL04_26080 (WaaH) [QFW53754.1]
  FEL04_17515 (WcaE) [QFW52208.1]
  FEL04_09615 (PgaC) [QFW50840.1]
  FEL04_25625 (BcsA) [QFW53671.1]
GT4
  FEL04_17460 (WcaL) [QFW52198.1]
  FEL04_17415 [QFW52189.1]
  FEL04_17490 (WcaI) [QFW52204.1]
  FEL04_27120 [QFW54184.1]
  FEL04_26145 [QFW53767.1]
  FEL04_26120 [QFW53762.1]
GT5
  FEL04_24920 (GlgA) [QFW53539.1]
GT8
  FEL04_26125 [QFW53763.1]
  FEL04_26135 (WaaO) [QFW53765.1]
GT9
  FEL04_26150 (RfaQ) [QFW53768.1]
  FEL04_26110 (RfaC) [QFW53760.1]
  FEL04_26105 (RfaF) [QFW53759.1]
GT19
  FEL04_04420 (LpxB) [QFW49920.1]
GT20
  FEL04_16170 (OtsA) [QFW51986.1]
GT26
  FEL04_00260 (RffM) [QFW49180.1]
GT28
  FEL04_03975 (MurG) [QFW49836.1]
GT30
  FEL04_26155 [QFW53769.1]
GT35
  FEL04_24915 [QFW53538.1]
  FEL04_24845 (MalP) [QFW53525.1]
GT44
  FEL04_22790 [QFW53149.1]
  FEL04_27515 (ToxB) [QFW54243.1]
  FEL04_22795 (fragment) [QFW53150.1]
GT51
  FEL04_20290 (PbpC) [QFW52717.1]
  FEL04_04260 (MrcB) [QFW49890.1]
  FEL04_24740 (MrcA) [QFW53504.1]
  FEL04_23925 (MtgA) [QFW53357.1]
GT56
  FEL04_00250 (RffT) [QFW49178.1]
GT83
  FEL04_19030 (ArnT) [QFW52483.1]
GT119
  FEL04_06895 (MrdB) [QFW50364.1]
  FEL04_03970 (FtsW) [QFW49835.1]
GT120
  FEL04_00255 (WzyE) [QFW49179.1]
GT121
  FEL04_26115 (RfaL) [QFW53761.1]
GTnc
  FEL04_17525 (WcaC) [QFW52210.1]
  FEL04_06515 (NrfB) [QFW50294.1]
  FEL04_07880 (Nleb2) [QFW50527.1]
  FEL04_22775 (NleB) [QFW53147.1]
CE4+GH153
  FEL04_09620 (PgaB) [QFW50841.1]
CE8
  FEL04_07620 [QFW50484.1]
CE9
  FEL04_23555 (NagA) [QFW53289.1]
  FEL04_07085 (NagA) [QFW50391.1]
CE11
  FEL04_04005 (LpxC) [QFW49842.1]
CBM34+GH13
  FEL04_05780 (MalZ) [QFW50154.1]
CBM48+GH13
  FEL04_24930 (GlgX) [QFW53541.1]
  FEL04_24935 (GlgB) [QFW53542.1]
CBM50
  FEL04_15975 (MepM) [QFW51950.1]
  FEL04_21035 (KbP) [QFW52846.1]
  FEL04_22160 [QFW53041.1]
  FEL04_21420 (NlpD) [QFW52915.1]

Together, these records describe Escherichia coli F3398.